Ether lipid biosynthesis in Mola mola

Class: Glycerolipid metabolism. Proteins placed by automatic annotation (unreviewed entries).

Member: alkylglycerone-phosphate synthase (EC 2.5.1.26). Genes: ENSMMOG00000000494.1 (A0A3Q3VQN0)
  a long chain fatty alcohol + a 1-acylglycerone 3-phosphate = a 1-O-alkylglycerone 3-phosphate + a long-chain fatty acid + H(+) [RHEA:36171]
  1-hexadecanoylglycerone 3-phosphate + hexadecan-1-ol = 1-O-hexadecylglycerone 3-phosphate + hexadecanoate + H(+) [RHEA:40659]
  1-hexadecanoylglycerone 3-phosphate + a long-chain fatty acid = a 1-acylglycerone 3-phosphate + hexadecanoate [RHEA:40727]
